Pyruvate metabolism in Pedobacter ruber DSM 24536
Subsystem of EMBL GEMs Pedobacter ruber DSM 24536, a genome-scale metabolic model of Pedobacter ruber DSM 24536. It holds 4 reactions and 2 genes.
The model file names no subsystems; reactions are grouped by the subsystem or pathway that their identifiers have in BiGG, VMH, KEGG or MetaCyc, so a group may be only a fragment of its pathway.

1. Acetyl-CoA synthetase, EC 6.2.1.1
   Acetate + ATP + CoA → Acetyl-CoA + AMP + Diphosphate  (cytosol)
   Genes: WP_090706321.1

2. Phosphotransacetylase, EC 2.3.1.8
   Acetyl-CoA + Phosphate ⇌ Acetyl phosphate + CoA  (cytosol)

3. Aldose reductase (acetol)
   Acetol + H+ + NADPH → (S)-Propane-1,2-diol + NADP+  (cytosol)

4. D-lactate dehydrogenase, EC 1.1.1.28
   D-Lactate + NAD+ ⇌ H+ + NADH + Pyruvate  (cytosol)
   Genes: WP_090697404.1